Pathway: Histidine metabolism - Methylophaga thalassica
KEGG pathway mtha00340
Organism: Methylophaga thalassica (Prokaryotes > Bacteria > other Gammaproteobacteria > Methylophaga)
The steps and any description are KEGG's general ones. This genome's genes are matched to them by orthology.
Class: Metabolism > Amino acid metabolism

Histidine biosynthesis, PRPP => histidine (module M00026, complete in this genome)
1. 5-Phospho-alpha-D-ribose 1-diphosphate <=> 1-(5-Phospho-D-ribosyl)-ATP. 1-(5-Phospho-D-ribosyl)-ATP + Diphosphate <=> ATP + 5-Phospho-alpha-D-ribose 1-diphosphate (R01071, EC 2.4.2.17). Catalysed by ATP phosphoribosyltransferase: hisG (VSX76_15245); ATP phosphoribosyltransferase regulatory subunit: VSX76_11900.
2. 1-(5-Phospho-D-ribosyl)-ATP => Phosphoribosyl-AMP. 1-(5-Phospho-D-ribosyl)-ATP + H2O <=> Phosphoribosyl-AMP + Diphosphate (R04035, EC 3.6.1.31). Catalysed by phosphoribosyl-ATP pyrophosphohydrolase: VSX76_02760.
3. Phosphoribosyl-AMP => 5-(5-Phospho-D-ribosylaminoformimino)-1-(5-phosphoribosyl)-imidazole-4-carboxamide. Phosphoribosyl-AMP + H2O <=> 5-(5-Phospho-D-ribosylaminoformimino)-1-(5-phosphoribosyl)-imidazole-4-carboxamide (R04037, EC 3.5.4.19). Catalysed by phosphoribosyl-AMP cyclohydrolase: hisI (VSX76_02765).
4. 5-(5-Phospho-D-ribosylaminoformimino)-1-(5-phosphoribosyl)-imidazole-4-carboxamide <=> N-(5'-Phospho-D-1'-ribulosylformimino)-5-amino-1-(5''-phospho-D-ribosyl)-4-imidazolecarboxamide (R04640, EC 5.3.1.16). Catalysed by phosphoribosylformimino-5-aminoimidazole carboxamide ribotide isomerase: hisA (VSX76_02775), VSX76_15995.
5. N-(5'-Phospho-D-1'-ribulosylformimino)-5-amino-1-(5''-phospho-D-ribosyl)-4-imidazolecarboxamide => D-erythro-1-(Imidazol-4-yl)glycerol 3-phosphate. N-(5'-Phospho-D-1'-ribulosylformimino)-5-amino-1-(5''-phospho-D-ribosyl)-4-imidazolecarboxamide + L-Glutamine <=> D-erythro-1-(Imidazol-4-yl)glycerol 3-phosphate + 1-(5'-Phosphoribosyl)-5-amino-4-imidazolecarboxamide + L-Glutamate (R04558, EC 4.3.2.10). Catalysed by imidazole glycerol-phosphate synthase subunit HisF: hisF (VSX76_02770); imidazole glycerol-phosphate synthase subunit HisH: hisH (VSX76_02780).
6. D-erythro-1-(Imidazol-4-yl)glycerol 3-phosphate => 3-(Imidazol-4-yl)-2-oxopropyl phosphate. D-erythro-1-(Imidazol-4-yl)glycerol 3-phosphate <=> 3-(Imidazol-4-yl)-2-oxopropyl phosphate + H2O (R03457, EC 4.2.1.19). Catalysed by imidazoleglycerol-phosphate dehydratase: hisB (VSX76_02785).
7. 3-(Imidazol-4-yl)-2-oxopropyl phosphate <=> L-Histidinol phosphate. L-Histidinol phosphate + 2-Oxoglutarate <=> 3-(Imidazol-4-yl)-2-oxopropyl phosphate + L-Glutamate (R03243, EC 2.6.1.9). Catalysed by histidinol-phosphate aminotransferase: hisC (VSX76_06695), hisC (VSX76_15235).
8. L-Histidinol phosphate => L-Histidinol. L-Histidinol phosphate + H2O <=> L-Histidinol + Orthophosphate (R03013, EC 3.1.3.15). Catalysed by histidinol-phosphatase: VSX76_15915.
9. L-Histidinol => L-Histidinal. L-Histidinol + NAD+ <=> L-Histidinal + NADH + H+ (R03012, EC 1.1.1.23). Catalysed by histidinol dehydrogenase: hisD (VSX76_15240).
10. L-Histidinal => L-Histidine. L-Histidinal + H2O + NAD+ <=> L-Histidine + NADH + H+ (R01163, EC 1.1.1.23). Catalysed by histidinol dehydrogenase: hisD.

Further reactions
- L-Glutamate + L-Cysteine => gamma-L-Glutamyl-L-cysteine. ATP + L-Glutamate + L-Cysteine <=> ADP + Orthophosphate + gamma-L-Glutamyl-L-cysteine (R00894, EC 6.3.2.2). Catalysed by glutamate---cysteine ligase: gshA (VSX76_15930).

Modules complete in this genome
- Histidine biosynthesis, PRPP => histidine (M00026)
